Mismatch repair - Neurospora tetrasperma
KEGG pathway nte03430
Organism: Neurospora tetrasperma (Eukaryotes > Fungi > Ascomycetes > Sordariomycetes)
The steps and any description are KEGG's general ones. This genome's genes are matched to them by orthology.
Class: Genetic Information Processing > Replication and repair

[Genes]
- NEUTE1DRAFT_128886 (NEUTE1DRAFT128886): hypothetical protein [K10858]
- NEUTE1DRAFT_78866 (NEUTE1DRAFT78866): hypothetical protein [K08734]
- NEUTE1DRAFT_124150 (NEUTE1DRAFT124150): DNA mismatch repair protein msh6 [K08737]
- NEUTE1DRAFT_124099 (NEUTE1DRAFT124099): hypothetical protein [K08735]
- NEUTE1DRAFT_88806 (NEUTE1DRAFT88806): hypothetical protein [K08736]
- NEUTE1DRAFT_123273 (NEUTE1DRAFT123273): hypothetical protein [K08739]
- NEUTE1DRAFT_65451 (NEUTE1DRAFT65451): hypothetical protein [K10754]
